L-histidine degradation into L-glutamate in Agelaius phoeniceus

Class: Amino-acid degradation. Proteins placed by automatic annotation (unreviewed entries).

Sub-pathway: N-formimidoyl-L-glutamate from L-histidine
Step 1 of 3: histidine ammonia-lyase (EC 4.3.1.3). Genes: Hal (AGEPHO_R04592, A0A7K7JHT6)
  L-histidine = trans-urocanate + NH4(+) [RHEA:21232]
Step 3 of 3: imidazolonepropionase (EC 3.5.2.7). Genes: Amdhd1 (AGEPHO_R13838, A0A7K7JH70)
  4-imidazolone-5-propanoate + H2O = N-formimidoyl-L-glutamate [RHEA:23660]

Not placed at a step:
Other members. Genes: Ftcd (AGEPHO_R03767, A0A7K7JG20)
